Ubiquinone and other terpenoid-quinone biosynthesis - Rhodospirillum centenum
KEGG pathway rce00130
Organism: Rhodospirillum centenum (Prokaryotes > Bacteria > Alphaproteobacteria > Rhodospirillum)
Derived from the reference map by orthology, which does not show that the pathway is active here.
Class: Metabolism > Metabolism of cofactors and vitamins

## Ubiquinone biosynthesis, prokaryotes, chorismate (+ polyprenyl-PP) => ubiquinol (module M00117, partly present)
1. Chorismate <=> 4-Hydroxybenzoate. Reaction R01302. No gene is listed for this step.
2. 4-Hydroxybenzoate + all-trans-Polyprenyl diphosphate => 4-Hydroxy-3-polyprenylbenzoate. all-trans-Polyprenyl diphosphate + 4-Hydroxybenzoate <=> 4-Hydroxy-3-polyprenylbenzoate + Diphosphate (R05000, EC 2.5.1.39). Catalysed by 4-hydroxybenzoate polyprenyltransferase: ubiA (RC1_3625).
3. 4-Hydroxy-3-polyprenylbenzoate => 2-Polyprenylphenol. 2-Polyprenylphenol + CO2 <=> 4-Hydroxy-3-polyprenylbenzoate (R04985, EC 4.1.1.98). Catalysed by 4-hydroxy-3-polyprenylbenzoate decarboxylase: ubiD (RC1_3622); flavin prenyltransferase: ubiX (RC1_1856).
4. 2-Polyprenylphenol => 2-Polyprenyl-6-hydroxyphenol. Reaction R08768. No gene is listed for this step.
5. 2-Polyprenyl-6-hydroxyphenol => 2-Polyprenyl-6-methoxyphenol. 2-Polyprenyl-6-hydroxyphenol + S-Adenosyl-L-methionine <=> 2-Polyprenyl-6-methoxyphenol + S-Adenosyl-L-homocysteine (R08769, EC 2.1.1.222). Catalysed by 2-polyprenyl-6-hydroxyphenyl methylase / 3-demethylubiquinone-9 3-methyltransferase: ubiG (RC1_2647).
6. 2-Polyprenyl-6-methoxyphenol => 2-Methoxy-6-all-trans-polyprenyl-1,4-benzoquinol. 2-Polyprenyl-6-methoxyphenol + Oxygen <=> 2-Methoxy-6-all-trans-polyprenyl-1,4-benzoquinol + H2O (R12658, EC 1.14.13.-). Catalysed by 2-octaprenyl-6-methoxyphenol hydroxylase: ubiH (RC1_2782).
7. 2-Methoxy-6-all-trans-polyprenyl-1,4-benzoquinol => 5-Methoxy-2-methyl-3-(all-trans-polyprenyl)benzene-1,4-diol. S-Adenosyl-L-methionine + 2-Methoxy-6-all-trans-polyprenyl-1,4-benzoquinol <=> S-Adenosyl-L-homocysteine + 5-Methoxy-2-methyl-3-(all-trans-polyprenyl)benzene-1,4-diol (R09737, EC 2.1.1.201). Catalysed by demethylmenaquinone methyltransferase / 2-methoxy-6-polyprenyl-1,4-benzoquinol methylase: ubiE (RC1_3268).
8. 5-Methoxy-2-methyl-3-(all-trans-polyprenyl)benzene-1,4-diol => 3-Demethylubiquinol. 5-Methoxy-2-methyl-3-(all-trans-polyprenyl)benzene-1,4-diol + Reduced acceptor + Oxygen <=> 3-Demethylubiquinol + Acceptor + H2O (R12067, EC 1.14.99.60). Catalysed by 3-demethoxyubiquinol 3-hydroxylase: RC1_2970, RC1_4119.
9. 3-Demethylubiquinol => Ubiquinol. S-Adenosyl-L-methionine + 3-Demethylubiquinol <=> S-Adenosyl-L-homocysteine + Ubiquinol (R12657, EC 2.1.1.64). Catalysed by 2-polyprenyl-6-hydroxyphenyl methylase / 3-demethylubiquinone-9 3-methyltransferase: ubiG.

## Further reactions
- Demethylmenaquinol => Menaquinol. Demethylmenaquinol + S-Adenosyl-L-methionine <=> Menaquinol + S-Adenosyl-L-homocysteine (R09736, EC 2.1.1.163). Catalysed by demethylmenaquinone methyltransferase / 2-methoxy-6-polyprenyl-1,4-benzoquinol methylase: ubiE.
- Phylloquinone => Phylloquinol. Phylloquinone + NADH + H+ <=> Phylloquinol + NAD+ (R03816, EC 1.6.5.2). Catalysed by NAD(P)H dehydrogenase (quinone): wrbA (RC1_1936).
- Links 2-Polyprenyl-3-methyl-6-methoxy-1,4-benzoquinone and 2-Polyprenyl-3-methyl-5-hydroxy-6-methoxy-1,4-benzoquinone. 2-Polyprenyl-3-methyl-6-methoxy-1,4-benzoquinone + Reduced acceptor + Oxygen <=> 2-Polyprenyl-3-methyl-5-hydroxy-6-methoxy-1,4-benzoquinone + Acceptor + H2O (R08775, EC 1.14.13.-). Catalysed by 3-demethoxyubiquinol 3-hydroxylase: RC1_2970, RC1_4119.
- Menaquinone => Menaquinol. Menaquinone + H+ + NADH <=> Menaquinol + NAD+ (R02964, EC 1.6.5.2). Catalysed by NAD(P)H dehydrogenase (quinone): wrbA.
- 3-(4-Hydroxyphenyl)pyruvate => Homogentisate. 3-(4-Hydroxyphenyl)pyruvate + Oxygen <=> Homogentisate + CO2 (R02521, EC 1.13.11.27). Catalysed by 4-hydroxyphenylpyruvate dioxygenase: hppD (RC1_3343).
- 2-Polyprenyl-6-methoxyphenol + Oxygen <=> 2-Polyprenyl-6-methoxy-1,4-benzoquinone + H2O (R08773, EC 1.14.13.-). Catalysed by 2-octaprenyl-6-methoxyphenol hydroxylase: ubiH.
- 2-Polyprenyl-6-methoxy-1,4-benzoquinone + S-Adenosyl-L-methionine <=> 2-Polyprenyl-3-methyl-6-methoxy-1,4-benzoquinone + S-Adenosyl-L-homocysteine (R08774). Catalysed by demethylmenaquinone methyltransferase / 2-methoxy-6-polyprenyl-1,4-benzoquinol methylase: ubiE.
